Protein homeostasis > protein quality control > Hsp60 chaperone system > chaperone (Hsp60)
Cucumis sativus L., MapMan bin assignment (PLAZA 5.0)

Identifier: 19.1.7.1
Parent bin: Protein homeostasis > protein quality control > Hsp60 chaperone system

Genes assigned to this bin (7):
CsaV3_1G041580, CsaV3_1G046240, CsaV3_2G012300, CsaV3_5G033630, CsaV3_6G014140, CsaV3_7G025500, CsaV3_7G034770
